DUMP biosynthesis in Legionella adelaidensis

Class: Pyrimidine metabolism. Proteins placed by automatic annotation (unreviewed entries).

Sub-pathway: dUMP from dCTP (dUTP route)
Step 1 of 2: dCTP deaminase (EC 3.5.4.13). Genes: dcd (Lade_2047, A0A0W0R0Y0)
  dCTP + H2O + H(+) = dUTP + NH4(+) [RHEA:22680]
Step 2 of 2: dUTP diphosphatase (EC 3.6.1.23). Genes: dut (Lade_0959, A0A0W0R5F4)
  dUTP + H2O = dUMP + diphosphate + H(+) [RHEA:10248]
